# IgSF CAM signaling - Cryptococcus decagattii
KEGG pathway cdec04517
Organism: Cryptococcus decagattii (Eukaryotes > Fungi > Basidiomycetes > Tremellomycetes)
Derived from the reference map by orthology, which does not show that the pathway is active here.

Interactions and regulation (reference wiring, genes placed by orthology)
  Key: -> activation, -| inhibition, => induced expression, =| repressed expression, --- binding, -+- dissociation, ..> indirect effect, -/- lost interaction, ... state change.
  IAS62_003735 -> IAS62_003738/IAS62_006224; IAS62_001034/IAS62_006252
  IAS62_005617 -| IAS62_000818
  IAS62_000818 -> IAS62_001034/IAS62_006252
  IAS62_003303/IAS62_004223/IAS62_005287 -> IAS62_003409 group (IAS62_003409, IAS62_000393, IAS62_005280, IAS62_003824, IAS62_005208, IAS62_002432, IAS62_004289) (indirect effect)
  IAS62_002836/IAS62_001034/IAS62_006252 -> IAS62_005617 (indirect effect)
  IAS62_001206 -> IAS62_001512; IAS62_004685/IAS62_004706 (indirect effect)

Genes
  IAS62_001206 (89987981): classical protein kinase C alpha type [K02677; EC 2.7.11.13]
  IAS62_003122 (89989895): glycogen synthase kinase 3 beta [K03083; EC 2.7.11.26]
  IAS62_004685 (89991457): mitogen-activated protein kinase 1/3 [K04371; EC 2.7.11.24]
  IAS62_004706 (89991478): mitogen-activated protein kinase 1/3 [K04371; EC 2.7.11.24]
  IAS62_001034 (89987809): Ras-related C3 botulinum toxin substrate 1 [K04392]
  IAS62_006252 (89993020): Ras-related C3 botulinum toxin substrate 1 [K04392]
  IAS62_003738 (89990510): cell division control protein 42 [K04393]
  IAS62_006224 (89992993): cell division control protein 42 [K04393]
  IAS62_003735 (89990507): p21-activated kinase 1 [K04409; EC 2.7.11.1]
  IAS62_001512 (89988287): p38 MAP kinase [K04441; EC 2.7.11.24]
  IAS62_002836 (89989609): Ras homolog gene family, member A [K04513]
  IAS62_003409 (89990181): actin related protein 2/3 complex, subunit 5 [K05754]
  IAS62_000393 (89987169): actin related protein 2/3 complex, subunit 4 [K05755]
  IAS62_005280 (89992050): actin related protein 2/3 complex, subunit 3 [K05756]
  IAS62_003824 (89990596): actin related protein 2/3 complex, subunit 1A/1B [K05757]
  IAS62_004289 (89991061): actin related protein 2/3 complex, subunit 2 [K05758]
  IAS62_005617 (89992387): paxillin [K05760]
  IAS62_001004 (89987779): 3-phosphoinositide dependent protein kinase-1 [K06276; EC 2.7.11.1]
  IAS62_003336 (89990109): tubulin alpha [K07374]
  IAS62_000822 (89987598): tubulin beta [K07375]
  IAS62_001211 (89987986): tubulin beta [K07375]
  IAS62_000818 (89987594): ADP-ribosylation factor 6 [K07941]
  IAS62_001500 (89988275): myosin heavy chain 9/10/11/14 [K10352]
  IAS62_003924 (89990696): dynein light chain LC8-type [K10418]
  IAS62_004379 (89991151): myosin regulatory light chain 12 [K12757]
  IAS62_002432 (89989205): actin-related protein 2 [K17260]
  IAS62_005208 (89991978): actin-related protein 3 [K18584]
  IAS62_003303 (89990076): neural Wiskott-Aldrich syndrome protein [K23612]
  IAS62_004223 (89990995): neural Wiskott-Aldrich syndrome protein [K23612]
  IAS62_005287 (89992057): neural Wiskott-Aldrich syndrome protein [K23612]
